Organism: Medicago truncatula
Source: MapMan bin assignment (PLAZA 5.0)

Genes assigned to this bin (97):
Medtr8g085960, Medtr7g052120, Medtr2g435590, Medtr3g062440, Medtr2g105380, Medtr5g085070, Medtr5g057647, Medtr3g107380, Medtr8g006840, Medtr6g037610, Medtr7g085810, Medtr8g006815, Medtr7g096700, Medtr1g069960, Medtr4g054860, Medtr4g111915, Medtr4g112490, Medtr3g053690, Medtr8g069360, Medtr1g070070, Medtr1g070015, Medtr4g086190, Medtr8g092460, Medtr4g078710, Medtr7g081805,
Medtr8g010340, Medtr4g054360, Medtr1g087920, Medtr6g012970, Medtr1g098460, Medtr8g022820, Medtr2g015050, Medtr8g006825, Medtr4g086160, Medtr1g074250, Medtr1g074310, Medtr5g057810, Medtr3g098580, Medtr5g009620, Medtr6g029180, Medtr1g070045, Medtr5g032820, Medtr1g105400, Medtr8g032610, Medtr4g008860, Medtr1g090290, Medtr4g100380, Medtr7g096780, Medtr7g096830, Medtr1g070000,
Medtr7g084370, Medtr6g004390, Medtr5g075570, Medtr1g043350, Medtr1g069945, Medtr2g014300, Medtr2g014340, Medtr1g074230, Medtr1g028560, Medtr4g054740, Medtr1g110970, Medtr1g048610, Medtr4g114570, Medtr3g090760, Medtr4g010640, Medtr4g086220, Medtr4g082345, Medtr4g088005, Medtr7g096750, Medtr4g086165, Medtr1g070020, Medtr7g021010, Medtr2g078680, Medtr7g081815, Medtr6g025490,
Medtr1g012470, Medtr3g106290, Medtr2g015040, Medtr1g040430, Medtr7g011630, Medtr5g085100, Medtr1g074370, Medtr4g100420, Medtr2g016730, Medtr1g069985, Medtr4g119270, Medtr3g095190, Medtr4g100450, Medtr6g033255, Medtr2g103700, Medtr2g019750, Medtr7g081795, Medtr7g096810, Medtr8g099215, Medtr7g020980, Medtr1g069940, Medtr6g084570

MapMan bin: RNA biosynthesis > transcriptional regulation > AP2/ERF  transcription factor superfamily > transcription factor (ERF)
Identifier: 15.5.7.1
Parent bin: RNA biosynthesis > transcriptional regulation > AP2/ERF  transcription factor superfamily
